Pathway: Integrated stress response (ISR) signaling pathway - Thiomicrolovo zhangzhouensis
KEGG pathway tzh04156
Organism: Thiomicrolovo zhangzhouensis (Prokaryotes > Bacteria > Campylobacterota > Thiomicrolovo)
Derived from the reference map by orthology, which does not show that the pathway is active here.
Only part of this genome's gene assignments is listed here.
Class: Cellular Processes > Cell growth and death

Genes:
* dnaK (WCX18_08550): molecular chaperone DnaK [K04043]
* groL (WCX18_09670): chaperonin GroEL [K04077; EC 5.6.1.7]
